UMP biosynthesis via de novo pathway in Nocardioides guangzhouensis

Class: Pyrimidine metabolism. Proteins placed by automatic annotation (unreviewed entries).

Sub-pathway: (S)-dihydroorotate from bicarbonate
Step 1 of 3: carbamoyl-phosphate synthase (glutamine-hydrolyzing) (EC 6.3.5.5); glutaminase (EC 3.5.1.2). Genes: carA (EKO23_10670, A0A4Q4ZFM0)
  hydrogencarbonate + L-glutamine + 2 ATP + H2O = carbamoyl phosphate + L-glutamate + 2 ADP + phosphate + 2 H(+) [RHEA:18633]
  L-glutamine + H2O = L-glutamate + NH4(+) [RHEA:15889]
Step 1 of 3: carbamoyl-phosphate synthase (glutamine-hydrolyzing) (EC 6.3.5.5); carbamoyl-phosphate synthase (ammonia) (EC 6.3.4.16). Genes: carB (EKO23_10665, A0A4Q4ZDH6)
  hydrogencarbonate + L-glutamine + 2 ATP + H2O = carbamoyl phosphate + L-glutamate + 2 ADP + phosphate + 2 H(+) [RHEA:18633]
  hydrogencarbonate + NH4(+) + 2 ATP = carbamoyl phosphate + 2 ADP + phosphate + 2 H(+) [RHEA:18029]
Step 2 of 3: aspartate carbamoyltransferase (EC 2.1.3.2). Genes: pyrB (EKO23_10680, A0A4Q4ZF98)
  carbamoyl phosphate + L-aspartate = N-carbamoyl-L-aspartate + phosphate + H(+) [RHEA:20013]
Step 3 of 3: dihydroorotase (EC 3.5.2.3). Genes: pyrC (EKO23_10675, A0A4Q4ZEK7)
  (S)-dihydroorotate + H2O = N-carbamoyl-L-aspartate + H(+) [RHEA:24296]

Sub-pathway: orotate from (S)-dihydroorotate (quinone route)
Step 1 of 1: dihydroorotate dehydrogenase (quinone) (EC 1.3.5.2). Genes: pyrD (EKO23_10660, A0A4Q4ZFE0)
  (S)-dihydroorotate + a quinone = orotate + a quinol [RHEA:30187]

Sub-pathway: UMP from orotate
Step 1 of 2: orotate phosphoribosyltransferase (EC 2.4.2.10). Genes: pyrE (EKO23_15400, A0A4Q4Z9Q6)
  orotidine 5'-phosphate + diphosphate = orotate + 5-phospho-alpha-D-ribose 1-diphosphate [RHEA:10380]
Step 2 of 2: orotidine-5'-phosphate decarboxylase (EC 4.1.1.23). Genes: pyrF (EKO23_10645, A0A4Q4ZDC1)
  orotidine 5'-phosphate + H(+) = UMP + CO2 [RHEA:11596]

Not placed at a step:
Other members. Genes: EKO23_10650 (A0A4Q4ZFA0)
